# Protein homeostasis > protein quality control > ER Quality Control (ERQC) machinery > BiP chaperone system > co-chaperone (ERdj3a)

Organism: Beta vulgaris
Source: MapMan bin assignment (PLAZA 5.0)

Genes assigned to this bin (1):
- EL10Ac5g12530

Identifier: 19.1.1.2.2
Parent bin: Protein homeostasis > protein quality control > ER Quality Control (ERQC) machinery > BiP chaperone system
